Protein glycosylation in Nyctibius bracteatus

Class: Protein modification. Proteins placed by automatic annotation (unreviewed entries).

Member: alpha-1,3-mannosyl-glycoprotein 2-beta-N-acetylglucosaminyltransferase (EC 2.4.1.101). Genes: Mgat1 (NYCBRA_R15047, A0A7K8TKG0)
  N(4)-(alpha-D-Man-(1->3)-[alpha-D-Man-(1->3)-[alpha-D-Man-(1->6)]-alpha-D-Man-(1->6)]-beta-D-Man-(1->4)-beta-D-GlcNAc-(1->4)-beta-D-GlcNAc)-L-asparaginyl-[protein] (N-glucan mannose isomer 5A1,2) + UDP-N-acetyl-alpha-D-glucosamine = N(4)-{beta-D-GlcNAc-(1->2)-alpha-D-Man-(1->3)-[alpha-D-Man-(1->3)-[alpha-D-Man-(1->6)]-alpha-D-Man-(1->6)]-beta-D-Man-(1->4)-beta-D-GlcNAc-(1->4)-beta-D-GlcNAc}-L-asparaginyl-[protein] + UDP + H(+) [RHEA:11456]
Member: alpha-1,6-mannosyl-glycoprotein 2-beta-N-acetylglucosaminyltransferase (EC 2.4.1.143). Genes: Mgat2 (NYCBRA_R15019, A0A7K8TEP8)
  an N(4)-{beta-D-GlcNAc-(1->2)-alpha-D-Man-(1->3)-[alpha-D-Man-(1->6)]-beta-D-Man-(1->4)-beta-D-GlcNAc-(1->4)-beta-D-GlcNAc}-L-asparaginyl-[protein] + UDP-N-acetyl-alpha-D-glucosamine = N(4)-{beta-D-GlcNAc-(1->2)-alpha-D-Man-(1->3)-[beta-D-GlcNAc-(1->2)-alpha-D-Man-(1->6)]-beta-D-Man-(1->4)-beta-D-GlcNAc-(1->4)-beta-D-GlcNAc}-L-asparaginyl-[protein] + UDP + H(+) [RHEA:12941]
Member: glycoprotein 6-alpha-L-fucosyltransferase (EC 2.4.1.68). Genes: Fut8 (NYCBRA_R09144, A0A7K8SQI6)
  N(4)-{beta-D-GlcNAc-(1->2)-alpha-D-Man-(1->3)-[beta-D-GlcNAc-(1->2)-alpha-D-Man-(1->6)]-beta-D-Man-(1->4)-beta-D-GlcNAc-(1->4)-beta-D-GlcNAc}-L-asparaginyl-[protein] + GDP-beta-L-fucose = an N(4)-{beta-D-GlcNAc-(1->2)-alpha-D-Man-(1->3)-[beta-D-GlcNAc-(1->2)-alpha-D-Man-(1->6)]-beta-D-Man-(1->4)-beta-D-GlcNAc-(1->4)-[alpha-L-Fuc-(1->6)]-beta-D-GlcNAc}-L-asparaginyl-[protein] + GDP + H(+) [RHEA:12985]
Member: dolichyldiphosphatase (EC 3.6.1.43). Genes: Dolpp1 (NYCBRA_R09669, A0A7K8TBA8)
  a di-trans,poly-cis-dolichyl diphosphate + H2O = a di-trans,poly-cis-dolichyl phosphate + phosphate + H(+) [RHEA:14385]
Member: xylosylprotein 4-beta-galactosyltransferase (EC 2.4.1.133). Genes: B4galt7 (NYCBRA_R11898, A0A7K8SIS8)
  3-O-(beta-D-xylosyl)-L-seryl-[protein] + UDP-alpha-D-galactose = 3-O-(beta-D-galactosyl-(1->4)-beta-D-xylosyl)-L-seryl-[protein] + UDP + H(+) [RHEA:15297]
Member: N-acetylgalactosaminide beta-1,3-galactosyltransferase (EC 2.4.1.122). Genes: C1galt1_0 (NYCBRA_R08655, A0A7K8T8M2), C1galt1_1 (NYCBRA_R13213, A0A7K8TLA5)
  an N-acetyl-alpha-D-galactosaminyl derivative + UDP-alpha-D-galactose = a beta-D-galactosyl-(1->3)-N-acetyl-alpha-D-galactosaminyl derivative + UDP + H(+) [RHEA:15621]
Member: alpha-1,6-mannosyl-glycoprotein 6-beta-N-acetylglucosaminyltransferase (EC 2.4.1.155). Genes: Mgat5 (NYCBRA_R13838, A0A7K8SJG8), Mgat5b (NYCBRA_R01909, A0A7K8SQP5)
  N(4)-{beta-D-GlcNAc-(1->2)-[beta-D-GlcNAc-(1->4)]-alpha-D-Man-(1->3)-[beta-D-GlcNAc-(1->2)-alpha-D-Man-(1->6)]-beta-D-Man-(1->4)-beta-D-GlcNAc-(1->4)-beta-D-GlcNAc}-L-asparaginyl-[protein] + UDP-N-acetyl-alpha-D-glucosamine = N(4)-{beta-D-GlcNAc-(1->2)-[beta-D-GlcNAc-(1->4)]-alpha-D-Man-(1->3)-[beta-D-GlcNAc-(1->2)-[beta-D-GlcNAc-(1->6)]-alpha-D-Man-(1->6)]-beta-D-Man-(1->4)-beta-D-GlcNAc-(1->4)-beta-D-GlcNAc}-L-asparaginyl-[protein] + UDP + H(+) [RHEA:16921]
Member: dolichyl-phosphate-mannose--protein mannosyltransferase (EC 2.4.1.109). Genes: Pomt1 (NYCBRA_R13376, A0A7K8SIH8)
  a di-trans,poly-cis-dolichyl beta-D-mannosyl phosphate + L-seryl-[protein] = 3-O-(alpha-D-mannosyl)-L-seryl-[protein] + a di-trans,poly-cis-dolichyl phosphate + H(+) [RHEA:17377]
  a di-trans,poly-cis-dolichyl beta-D-mannosyl phosphate + L-threonyl-[protein] = 3-O-(alpha-D-mannosyl)-L-threonyl-[protein] + a di-trans,poly-cis-dolichyl phosphate + H(+) [RHEA:53396]
Member: N-acetyllactosamine synthase (EC 2.4.1.90). Genes: B4galt4 (NYCBRA_R08123, A0A7K8SLE9), B4galt1 (NYCBRA_R11276, A0A7K8T5V5)
  N-acetyl-D-glucosamine + UDP-alpha-D-galactose = beta-D-galactosyl-(1->4)-N-acetyl-D-glucosamine + UDP + H(+) [RHEA:17745]
Member: dolichyl-diphosphooligosaccharide--protein glycotransferase (EC 2.4.99.18). Genes: Stt3b (NYCBRA_R09596, A0A7K8SVU8), Stt3a (NYCBRA_R05441, A0A7K8TKR6)
  a di-trans,poly-cis-dolichyl diphosphooligosaccharide + L-asparaginyl-[protein] = N(4)-(oligosaccharide-(1->4)-N-acetyl-beta-D-glucosaminyl-(1->4)-N-acetyl-beta-D-glucosaminyl)-L-asparaginyl-[protein] + a di-trans,poly-cis-dolichyl diphosphate + H(+) [RHEA:22980]
Member: galactosylgalactosylxylosylprotein 3-beta-glucuronosyltransferase (EC 2.4.1.135). Genes: B3gat1_1 (NYCBRA_R04887, A0A7K8SL19), B3gat1_0 (NYCBRA_R10575, A0A7K8SNI2)
  3-O-(beta-D-galactosyl-(1->3)-beta-D-galactosyl-(1->4)-beta-D-xylosyl)-L-seryl-[protein] + UDP-alpha-D-glucuronate = 3-O-(beta-D-GlcA-(1->3)-beta-D-Gal-(1->3)-beta-D-Gal-(1->4)-beta-D-Xyl)-L-seryl-[protein] + UDP + H(+) [RHEA:24168]
Member: GDP-Man:Man2GlcNAc2-PP-dolichol alpha-1,6-mannosyltransferase (EC 2.4.1.257); GDP-Man:Man1GlcNAc2-PP-dolichol alpha-1,3-mannosyltransferase (EC 2.4.1.132). Genes: Alg2 (NYCBRA_R08609, A0A7K8TH33)
  an alpha-D-Man-(1->3)-beta-D-Man-(1->4)-beta-D-GlcNAc-(1->4)-alpha-D-GlcNAc-diphospho-di-trans,poly-cis-dolichol + GDP-alpha-D-mannose = an alpha-D-Man-(1->3)-[alpha-D-Man-(1->6)]-beta-D-Man-(1->4)-beta-D-GlcNAc-(1->4)-alpha-D-GlcNAc-diphospho-di-trans,poly-cis-dolichol + GDP + H(+) [RHEA:29519]
  a beta-D-Man-(1->4)-beta-D-GlcNAc-(1->4)-alpha-D-GlcNAc-diphospho-di-trans,poly-cis-dolichol + GDP-alpha-D-mannose = an alpha-D-Man-(1->3)-beta-D-Man-(1->4)-beta-D-GlcNAc-(1->4)-alpha-D-GlcNAc-diphospho-di-trans,poly-cis-dolichol + GDP + H(+) [RHEA:29515]
  an alpha-D-Man-(1->6)-beta-D-Man-(1->4)-beta-D-GlcNAc-(1->4)-alpha-D-GlcNAc-diphospho-di-trans,poly-cis-dolichol + GDP-alpha-D-mannose = an alpha-D-Man-(1->3)-[alpha-D-Man-(1->6)]-beta-D-Man-(1->4)-beta-D-GlcNAc-(1->4)-alpha-D-GlcNAc-diphospho-di-trans,poly-cis-dolichol + GDP + H(+) [RHEA:79027]
  a beta-D-Man-(1->4)-beta-D-GlcNAc-(1->4)-alpha-D-GlcNAc-diphospho-di-trans,poly-cis-dolichol + GDP-alpha-D-mannose = an alpha-D-Man-(1->6)-beta-D-Man-(1->4)-beta-D-GlcNAc-(1->4)-alpha-D-GlcNAc-diphospho-di-trans,poly-cis-dolichol + GDP + H(+) [RHEA:79023]
Member: GDP-Man:Man3GlcNAc2-PP-dolichol alpha-1,2-mannosyltransferase (EC 2.4.1.131). Genes: Alg11 (NYCBRA_R11752, A0A7K8TFH9)
  an alpha-D-Man-(1->3)-[alpha-D-Man-(1->6)]-beta-D-Man-(1->4)-beta-D-GlcNAc-(1->4)-alpha-D-GlcNAc-diphospho-di-trans,poly-cis-dolichol + 2 GDP-alpha-D-mannose = an alpha-D-Man-(1->2)-alpha-D-Man-(1->2)-alpha-D-Man-(1->3)-[alpha-D-Man-(1->6)]-beta-D-Man-(1->4)-beta-D-GlcNAc-(1->4)-alpha-D-GlcNAc-diphospho-di-trans,poly-cis-dolichol + 2 GDP + 2 H(+) [RHEA:29523]
Member: dolichyl-P-Man:Man7GlcNAc2-PP-dolichol alpha-1,6-mannosyltransferase (EC 2.4.1.260). Genes: Alg12 (NYCBRA_R05468, A0A7K8T7B5)
  an alpha-D-Man-(1->2)-alpha-D-Man-(1->2)-alpha-D-Man-(1->3)-[alpha-D-Man-(1->2)-alpha-D-Man-(1->3)-alpha-D-Man-(1->6)]-beta-D-Man-(1->4)-beta-D-GlcNAc-(1->4)-alpha-D-GlcNAc-diphospho-di-trans,poly-cis-dolichol + a di-trans,poly-cis-dolichyl beta-D-mannosyl phosphate = an alpha-D-Man-(1->2)-alpha-D-Man-(1->2)-alpha-D-Man-(1->3)-[alpha-D-Man-(1->2)-alpha-D-Man-(1->3)-[alpha-D-Man-(1->6)]-alpha-D-Man-(1->6)]-beta-D-Man-(1->4)-beta-D-GlcNAc-(1->4)-alpha-D-GlcNAc-diphospho-di-trans,poly-cis-dolichol + a di-trans,poly-cis-dolichyl phosphate + H(+) [RHEA:29535]
Member: dolichyl-P-Glc:Man9GlcNAc2-PP-dolichol alpha-1,3-glucosyltransferase (EC 2.4.1.267). Genes: Alg6 (NYCBRA_R09532, A0A7K8SSJ6)
  an alpha-D-Man-(1->2)-alpha-D-Man-(1->2)-alpha-D-Man-(1->3)-[alpha-D-Man-(1->2)-alpha-D-Man-(1->3)-[alpha-D-Man-(1->2)-alpha-D-Man-(1->6)]-alpha-D-Man-(1->6)]-beta-D-Man-(1->4)-beta-D-GlcNAc-(1->4)-alpha-D-GlcNAc-diphospho-di-trans,poly-cis-dolichol + a di-trans,poly-cis-dolichyl beta-D-glucosyl phosphate = an alpha-D-Glc-(1->3)-alpha-D-Man-(1->2)-alpha-D-Man-(1->2)-alpha-D-Man-(1->3)-[alpha-D-Man-(1->2)-alpha-D-Man-(1->3)-[alpha-D-Man-(1->2)-alpha-D-Man-(1->6)]-alpha-D-Man-(1->6)]-beta-D-Man-(1->4)-beta-D-GlcNAc-(1->4)-alpha-D-GlcNAc-diphospho-di-trans,poly-cis-dolichol + a di-trans,poly-cis-dolichyl phosphate + H(+) [RHEA:30635]
Member: glucosylceramide beta-1,4-galactosyltransferase (EC 2.4.1.274). Genes: B4galt5 (NYCBRA_R01519, A0A7K8SF29), B4galt6 (NYCBRA_R07000, A0A7K8TII0)
  a beta-D-glucosyl-(1<->1')-N-acylsphing-4-enine + UDP-alpha-D-galactose = a beta-D-Gal-(1->4)-beta-D-Glc-(1<->1)-Cer(d18:1(4E)) + UDP + H(+) [RHEA:31495]
Member: protein O-mannose beta-1,4-N-acetylglucosaminyltransferase (EC 2.4.1.312). Genes: Pomgnt2 (NYCBRA_R06755, A0A7K8T2Y1)
  3-O-(alpha-D-mannosyl)-L-threonyl-[protein] + UDP-N-acetyl-alpha-D-glucosamine = 3-O-(N-acetyl-beta-D-glucosaminyl-(1->4)-alpha-D-mannosyl)-L-threonyl-[protein] + UDP + H(+) [RHEA:37663]
Member: polypeptide N-acetylgalactosaminyltransferase (EC 2.4.1.41). Genes: Galnt10 (NYCBRA_R11800, A0A7K8SJQ8), Galnt11 (NYCBRA_R11034, A0A7K8SLW8), Galnt16 (NYCBRA_R09603, A0A7K8SNG2), Galnt6 (NYCBRA_R09417, A0A7K8T9B9), Galnt7 (NYCBRA_R10190, A0A7K8TAR1), Galnt2 (NYCBRA_R13192, A0A7K8TCA0), Galnt14 (NYCBRA_R10000, A0A7K8TD81), Galnt3 (NYCBRA_R13999, A0A7K8TDI8)
  L-threonyl-[protein] + UDP-N-acetyl-alpha-D-galactosamine = a 3-O-[N-acetyl-alpha-D-galactosaminyl]-L-threonyl-[protein] + UDP + H(+) [RHEA:52424]
  L-seryl-[protein] + UDP-N-acetyl-alpha-D-galactosamine = a 3-O-[N-acetyl-alpha-D-galactosaminyl]-L-seryl-[protein] + UDP + H(+) [RHEA:23956]
Member: ditrans,polycis-polyprenyl diphosphate synthase [(2E,6E)-farnesyl diphosphate specific] (EC 2.5.1.87). Genes: Nus1 (NYCBRA_R05423, A0A7K8TAQ2)
  n isopentenyl diphosphate + (2E,6E)-farnesyl diphosphate = a di-trans,poly-cis-polyprenyl diphosphate + n diphosphate [RHEA:53008]
Member: D-ribitol-5-phosphate cytidylyltransferase (EC 2.7.7.40). Genes: Ispd (NYCBRA_R12896, A0A7K8T8L7)
  D-ribose 5-phosphate + CTP + H(+) = CDP-D-ribose + diphosphate [RHEA:53872]
  D-ribulose 5-phosphate + CTP + H(+) = CDP-D-ribulose + diphosphate [RHEA:53612]
  D-ribitol 5-phosphate + CTP + H(+) = CDP-L-ribitol + diphosphate [RHEA:12456]
Member. Genes: Pomgnt1 (NYCBRA_R03121, A0A7K8SKB4)
  3-O-(alpha-D-mannosyl)-L-threonyl-[protein] + UDP-N-acetyl-alpha-D-glucosamine = 3-O-(N-acetyl-beta-D-glucosaminyl-(1->2)-alpha-D-mannosyl)-L-threonyl-[protein] + UDP + H(+) [RHEA:54128]
Member. Genes: Fut7 (NYCBRA_R04597, A0A7K8SKR8)
  an N-acetyl-alpha-neuraminyl-(2->3)-beta-D-galactosyl-(1->4)-N-acetyl-beta-D-glucosaminyl derivative + GDP-beta-L-fucose = an alpha-Neu5Ac-(2->3)-beta-D-Gal-(1->4)-[alpha-L-Fuc-(1->3)]-beta-D-GlcNAc derivative + GDP + H(+) [RHEA:56076]
Member: 4-galactosyl-N-acetylglucosaminide 3-alpha-L-fucosyltransferase (EC 2.4.1.152); 3-galactosyl-N-acetylglucosaminide 4-alpha-L-fucosyltransferase (EC 2.4.1.65). Genes: Fut3 (NYCBRA_R00942, A0A7K8TBY2)
  an N-acetyl-alpha-neuraminyl-(2->3)-beta-D-galactosyl-(1->4)-N-acetyl-beta-D-glucosaminyl derivative + GDP-beta-L-fucose = an alpha-Neu5Ac-(2->3)-beta-D-Gal-(1->4)-[alpha-L-Fuc-(1->3)]-beta-D-GlcNAc derivative + GDP + H(+) [RHEA:56076]
  a beta-D-galactosyl-(1->4)-N-acetyl-beta-D-glucosaminyl derivative + GDP-beta-L-fucose = a beta-D-galactosyl-(1->4)-[alpha-L-fucosyl-(1->3)]-N-acetyl-beta-D-glucosaminyl derivative + GDP + H(+) [RHEA:14257]
  an alpha-Neu5Ac-(2->3)-beta-D-Gal-(1->4)-beta-D-GlcNAc-(1->3)-beta-D-Gal-(1->4)-[alpha-L-Fuc-(1->3)]-beta-D-GlcNAc derivative + GDP-beta-L-fucose = an alpha-Neu5Ac-(2->3)-beta-D-Gal-(1->4)-[alpha-L-Fuc-(1->3)]-beta-D-GlcNAc-(1->3)-beta-D-Gal-(1->4)-[alpha-L-Fuc-(1->3)]-beta-D-GlcNAc derivative + GDP + H(+) [RHEA:52864]
  beta-D-galactosyl-(1->4)-N-acetyl-D-glucosamine + GDP-beta-L-fucose = beta-D-galactosyl-(1->4)-[alpha-L-fucosyl-(1->3)]-N-acetyl-D-glucosamine + GDP + H(+) [RHEA:62824]
  a beta-D-galactosyl-(1->3)-N-acetyl-beta-D-glucosaminyl derivative + GDP-beta-L-fucose = a beta-D-galactosyl-(1->3)-[alpha-L-fucosyl-(1->4)]-N-acetyl-beta-D-glucosaminyl derivative + GDP + H(+) [RHEA:23628]
  an alpha-Neu5Ac-(2->3)-beta-D-Gal-(1->3)-D-GlcNAc derivative + GDP-beta-L-fucose = an alpha-Neu5Ac-(2->3)-beta-D-Gal-(1->3)-[alpha-L-Fuc-(1->4)]-beta-D-GlcNAc derivative + GDP + H(+) [RHEA:62904]
Member: 4-galactosyl-N-acetylglucosaminide 3-alpha-L-fucosyltransferase (EC 2.4.1.152). Genes: Fut9 (NYCBRA_R15007, A0A7K8T3M6)
  an N-acetyl-alpha-neuraminyl-(2->3)-beta-D-galactosyl-(1->4)-N-acetyl-beta-D-glucosaminyl derivative + GDP-beta-L-fucose = an alpha-Neu5Ac-(2->3)-beta-D-Gal-(1->4)-[alpha-L-Fuc-(1->3)]-beta-D-GlcNAc derivative + GDP + H(+) [RHEA:56076]
  a beta-D-galactosyl-(1->4)-N-acetyl-beta-D-glucosaminyl derivative + GDP-beta-L-fucose = a beta-D-galactosyl-(1->4)-[alpha-L-fucosyl-(1->3)]-N-acetyl-beta-D-glucosaminyl derivative + GDP + H(+) [RHEA:14257]
  an alpha-Neu5Ac-(2->3)-beta-D-Gal-(1->4)-beta-D-GlcNAc-(1->3)-beta-D-Gal-(1->4)-beta-D-GlcNAc derivative + GDP-beta-L-fucose = an alpha-Neu5Ac-(2->3)-beta-D-Gal-(1->4)-beta-D-GlcNAc-(1->3)-beta-D-Gal-(1->4)-[alpha-L-Fuc-(1->3)]-beta-D-GlcNAc derivative + GDP + H(+) [RHEA:68044]
  a neolactoside nLc4Cer + GDP-beta-L-fucose = a neolactoside III(3)-alpha-Fuc-nLc4Cer + GDP + H(+) [RHEA:48376]
  an alpha-L-Fuc-(1->2)-beta-D-Gal-(1->4)-beta-D-GlcNAc derivative + GDP-beta-L-fucose = an alpha-L-Fuc-(1->2)-beta-D-Gal-(1->4)-[alpha-L-Fuc-(1->3)]-beta-D-GlcNAc derivative + GDP + H(+) [RHEA:77191]
  alpha-N-glycoloylneuraminosyl-(2->3)-beta-D-galactosyl-(1->4)-N-acetyl-beta-D-glucosaminyl-(1->3)-beta-D-galactosyl-(1->4)-N-acetyl-beta-D-glucosaminyl-(1->3)-beta-D-galactosyl-(1->4)-beta-D-glucosyl-(1<->1')-ceramide + GDP-beta-L-fucose = alpha-N-glycoloylneuraminosyl-(2->3)-beta-D-galactosyl-(1->4)-N-acetyl-beta-D-glucosaminyl-(1->3)-beta-D-galactosyl-(1->4)-[alpha-L-fucosyl-(1->3)]-N-acetyl-beta-D-glucosaminyl-(1->3)-beta-D-galactosyl-(1->4)-beta-D-glucosyl-(1<->1')-ceramide + GDP + H(+) [RHEA:48388]
  beta-D-Gal-(1->4)-beta-D-GlcNAc-(1->3)-beta-D-Gal-(1->4)-D-Glc + GDP-beta-L-fucose = beta-D-Gal-(1->4)-[alpha-L-Fuc-(1->3)]-beta-D-GlcNAc-(1->3)-beta-D-Gal-(1->4)-D-Glc + GDP + H(+) [RHEA:77187]
  alpha-D-galactosyl-(1->3)-beta-D-galactosyl-(1->4)-N-acetyl-beta-D-glucosaminyl-(1->3)-beta-D-galactosyl-(1->4)-beta-D-glucosyl-(1<->1')-ceramide + GDP-beta-L-fucose = a neolactoside IV(3)-alpha-Gal,III(3)-alpha-Fuc-nLc4Cer + GDP + H(+) [RHEA:48380]
Member: 4-galactosyl-N-acetylglucosaminide 3-alpha-L-fucosyltransferase (EC 2.4.1.152). Genes: Fut4 (NYCBRA_R10786, A0A7K8SR47)
  an N-acetyl-alpha-neuraminyl-(2->3)-beta-D-galactosyl-(1->4)-N-acetyl-beta-D-glucosaminyl derivative + GDP-beta-L-fucose = an alpha-Neu5Ac-(2->3)-beta-D-Gal-(1->4)-[alpha-L-Fuc-(1->3)]-beta-D-GlcNAc derivative + GDP + H(+) [RHEA:56076]
  a beta-D-galactosyl-(1->4)-N-acetyl-beta-D-glucosaminyl derivative + GDP-beta-L-fucose = a beta-D-galactosyl-(1->4)-[alpha-L-fucosyl-(1->3)]-N-acetyl-beta-D-glucosaminyl derivative + GDP + H(+) [RHEA:14257]
  an alpha-Neu5Ac-(2->3)-beta-D-Gal-(1->4)-beta-D-GlcNAc-(1->3)-beta-D-Gal-(1->4)-beta-D-GlcNAc derivative + GDP-beta-L-fucose = an alpha-Neu5Ac-(2->3)-beta-D-Gal-(1->4)-beta-D-GlcNAc-(1->3)-beta-D-Gal-(1->4)-[alpha-L-Fuc-(1->3)]-beta-D-GlcNAc derivative + GDP + H(+) [RHEA:68044]
  an alpha-Neu5Ac-(2->3)-beta-D-Gal-(1->4)-beta-D-GlcNAc6S derivative + GDP-beta-L-fucose = an alpha-Neu5Ac-(2->3)-beta-D-Gal-(1->4)-[alpha-L-Fuc-(1->3)]-beta-D-GlcNAc6S derivative + GDP + H(+) [RHEA:62004]
Member. Genes: Uggt1 (NYCBRA_R02319, A0A7K8T4X9)
  N(4)-(alpha-D-Man-(1->2)-alpha-D-Man-(1->2)-alpha-D-Man-(1->3)-[alpha-D-Man-(1->2)-alpha-D-Man-(1->3)-[alpha-D-Man-(1->2)-alpha-D-Man-(1->6)]-alpha-D-Man-(1->6)]-beta-D-Man-(1->4)-beta-D-GlcNAc-(1->4)-beta-D-GlcNAc)-L-asparaginyl-[protein] (N-glucan mannose isomer 9A1,2,3B1,2,3) + UDP-alpha-D-glucose = N(4)-(alpha-D-Glc-(1->3)-alpha-D-Man-(1->2)-alpha-D-Man-(1->2)-alpha-D-Man-(1->3)-[alpha-D-Man-(1->2)-alpha-D-Man-(1->3)-[alpha-D-Man-(1->2)-alpha-D-Man-(1->6)]-alpha-D-Man-(1->6)]-beta-D-Man-(1->4)-beta-D-GlcNAc-(1->4)-beta-D-GlcNAc)-L-asparaginyl-[protein] + UDP + H(+) [RHEA:61304]
Member: peptide-O-fucosyltransferase (EC 2.4.1.221). Genes: Pofut1 (NYCBRA_R08010, A0A7K8TD78)
  L-seryl-[protein] + GDP-beta-L-fucose = 3-O-(alpha-L-fucosyl)-L-seryl-[protein] + GDP + H(+) [RHEA:63644]
  L-threonyl-[protein] + GDP-beta-L-fucose = 3-O-(alpha-L-fucosyl)-L-threonyl-[protein] + GDP + H(+) [RHEA:70491]
Member: peptide-O-fucosyltransferase (EC 2.4.1.221). Genes: Fut10 (NYCBRA_R05674, A0A7K8T5C5)
  L-threonyl-[protein] + GDP-beta-L-fucose = 3-O-(alpha-L-fucosyl)-L-threonyl-[protein] + GDP + H(+) [RHEA:70491]
  L-seryl-[protein] + GDP-beta-L-fucose = 3-O-(alpha-L-fucosyl)-L-seryl-[protein] + GDP + H(+) [RHEA:63644]
Member: polyprenal reductase (EC 1.3.1.94); 3-oxo-5alpha-steroid 4-dehydrogenase (NADP(+)) (EC 1.3.1.22). Genes: Srd5a3 (NYCBRA_R11521, A0A7K8T4W4)
  a di-trans,poly-cis-dolichal + NADP(+) = a di-trans,poly-cis-polyprenal + NADPH + H(+) [RHEA:80727]
  17beta-hydroxy-5alpha-androstan-3-one + NADP(+) = testosterone + NADPH + H(+) [RHEA:50820]
  a 3-oxo-5alpha-steroid + NADP(+) = a 3-oxo-Delta(4)-steroid + NADPH + H(+) [RHEA:54384]
  androst-4-ene-3,17-dione + NADPH + H(+) = 5alpha-androstan-3,17-dione + NADP(+) [RHEA:50816]
Other members. Genes: Rpn2 (NYCBRA_R07328, A0A7K8SH66), Galnt9 (NYCBRA_R07227, A0A7K8SIM0), Dpm2 (NYCBRA_R10423, A0A7K8SJB3), B4galt2 (NYCBRA_R06013, A0A7K8SKU9), Ext1c (NYCBRA_R10374, A0A7K8SMS8), Galnt17 (NYCBRA_R07420, A0A7K8SMW1), B4galt3_0 (NYCBRA_R04886, A0A7K8SN18), Ostc (NYCBRA_R14099, A0A7K8SSP8), Galnt8 (NYCBRA_R14831, A0A7K8STW7), Rpn1 (NYCBRA_R04715, A0A7K8SVI1), Magt1 (NYCBRA_R06685, A0A7K8SZ62), Ogt (NYCBRA_R06075, A0A7K8T0N6), Alg9 (NYCBRA_R02122, A0A7K8T261), Ddost_0 (NYCBRA_R02055, A0A7K8T3F2), Ddost_1 (NYCBRA_R15300, A0A7K8T4X4), Ext1 (NYCBRA_R11710, A0A7K8T629), Galnt1 (NYCBRA_R11360, A0A7K8T9N7), Tmtc2 (NYCBRA_R14683, A0A7K8TA76), Tmtc3 (NYCBRA_R07035, A0A7K8TBH0), Pomt2 (NYCBRA_R03993, A0A7K8TC30), Dad1 (NYCBRA_R05084, A0A7K8TGW1), Dpm3 (NYCBRA_R14883, A0A7K8TIR2), Galnt4 (NYCBRA_R15010, A0A7K8TJ42)
